# Vitamin B6 metabolism - Arabidopsis thaliana (thale cress)
KEGG pathway ath00750
Organism: Arabidopsis thaliana (thale cress) (Eukaryotes > Plants > Eudicots > Mustard family)
Class: Metabolism > Metabolism of cofactors and vitamins

[Reactions]
2-Oxo-3-hydroxy-4-phosphobutanoate <=> O-Phospho-4-hydroxy-L-threonine. O-Phospho-4-hydroxy-L-threonine + 2-Oxoglutarate <=> 2-Oxo-3-hydroxy-4-phosphobutanoate + L-Glutamate (R05085, EC 2.6.1.52). Catalysed by phosphoserine aminotransferase: AT2G17630, PSAT (AT4G35630).
Pyridoxine phosphate => Pyridoxal phosphate. Pyridoxine phosphate + Oxygen <=> Hydrogen peroxide + Pyridoxal phosphate (R00278, EC 1.4.3.5). Catalysed by pyridoxamine 5'-phosphate oxidase: AT2G46580; pyridoxal 5'-phosphate synthase / NAD(P)H-hydrate epimerase: PPOX (AT5G49970).
D-Ribose 5-phosphate + D-Glyceraldehyde 3-phosphate + L-Glutamine => Pyridoxal phosphate. D-Ribose 5-phosphate + D-Glyceraldehyde 3-phosphate + L-Glutamine <=> Pyridoxal phosphate + L-Glutamate + 3 H2O + Orthophosphate (R10089, EC 4.3.3.6). Catalysed by pyridoxal 5'-phosphate synthase pdxS subunit: PDX1.1 (AT2G38230), PDX1.2 (AT3G16050), RSR4 (AT5G01410); pyridoxal 5'-phosphate synthase pdxT subunit: PDX2 (AT5G60540).
O-Phospho-4-hydroxy-L-threonine => 4-Hydroxy-L-threonine. O-Phospho-4-hydroxy-L-threonine + H2O <=> 4-Hydroxy-L-threonine + Orthophosphate (R05086, EC 4.2.3.1). Catalysed by threonine synthase: AT1G72810, MTO2 (AT4G29840).
Pyridoxine <=> Pyridoxal. Pyridoxine + NADP+ <=> Pyridoxal + NADPH + H+ (R01708, EC 1.1.1.65). Catalysed by pyridoxine 4-dehydrogenase: PLR1 (AT5G53580).
Pyridoxal => Pyridoxal phosphate. ATP + Pyridoxal <=> ADP + Pyridoxal phosphate (R00174, EC 2.7.1.35). Catalysed by pyridoxine kinase: SOS4 (AT5G37850).
Pyridoxal phosphate => Pyridoxal. Pyridoxal phosphate + H2O <=> Pyridoxal + Orthophosphate (R00173, EC 3.1.3.74). Catalysed by pyridoxal phosphate phosphatase PHOSPHO2: PEPC1 (AT1G17710), PS2 (AT1G73010), AT4G29530.
Pyridoxine <=> Pyridoxal. Pyridoxine + Oxygen <=> Pyridoxal + Hydrogen peroxide (R01711, EC 1.4.3.5). Catalysed by pyridoxamine 5'-phosphate oxidase: AT2G46580; pyridoxal 5'-phosphate synthase / NAD(P)H-hydrate epimerase: PPOX.
Pyridoxine => Pyridoxine phosphate. ATP + Pyridoxine <=> ADP + Pyridoxine phosphate (R01909, EC 2.7.1.35). Catalysed by pyridoxine kinase: SOS4.
Pyridoxine phosphate => Pyridoxine. Pyridoxine + Orthophosphate <=> Pyridoxine phosphate + H2O (R01911, EC 3.1.3.74). Catalysed by pyridoxal phosphate phosphatase PHOSPHO2: PEPC1, PS2, AT4G29530.
Pyridoxamine phosphate => Pyridoxal phosphate. Pyridoxamine phosphate + H2O + Oxygen <=> Pyridoxal phosphate + Ammonia + Hydrogen peroxide (R00277, EC 1.4.3.5). Catalysed by pyridoxamine 5'-phosphate oxidase: AT2G46580; pyridoxal 5'-phosphate synthase / NAD(P)H-hydrate epimerase: PPOX.
Pyridoxamine <=> Pyridoxal. Pyridoxamine + H2O + Oxygen <=> Pyridoxal + Ammonia + Hydrogen peroxide (R01710, EC 1.4.3.5). Catalysed by pyridoxamine 5'-phosphate oxidase: AT2G46580; pyridoxal 5'-phosphate synthase / NAD(P)H-hydrate epimerase: PPOX.
Pyridoxamine => Pyridoxamine phosphate. ATP + Pyridoxamine <=> ADP + Pyridoxamine phosphate (R02493, EC 2.7.1.35). Catalysed by pyridoxine kinase: SOS4.
Pyridoxamine phosphate => Pyridoxamine. Pyridoxamine + Orthophosphate <=> Pyridoxamine phosphate + H2O (R02494, EC 3.1.3.74). Catalysed by pyridoxal phosphate phosphatase PHOSPHO2: PEPC1, PS2, AT4G29530.

[Compounds on the reference map, across all species]
Pyridoxal phosphate; L-Glutamine; D-Ribose 5-phosphate; D-Glyceraldehyde 3-phosphate; Succinate semialdehyde; Pyridoxal; Glycolaldehyde; D-Erythrose 4-phosphate; Pyridoxine; Pyridoxamine; Pyridoxine phosphate; Pyridoxamine phosphate; 4-Pyridoxate; 4-Pyridoxolactone; 2-(Acetamidomethylene)succinate; 3-Hydroxy-2-methylpyridine-5-carboxylate; 4-Phospho-D-erythronate; 2-(Hydroxymethyl)-4-oxobutanoate; 3-Hydroxy-2-methylpyridine-4,5-dicarboxylate; 2-(Hydroxymethyl)-3-(acetamidomethylene)succinate; 3-Hydroxy-4-hydroxymethyl-2-methylpyridine-5-carboxylate; 2-Methyl-3-hydroxy-5-formylpyridine-4-carboxylate; Isopyridoxal; 5-Pyridoxolactone; 2-Oxo-3-hydroxy-4-phosphobutanoate; O-Phospho-4-hydroxy-L-threonine; 4-Hydroxy-L-threonine; 2-Amino-3-oxo-4-phosphonooxybutyrate; 3-Amino-2-oxopropyl phosphate

[Modules complete in this genome]
Pyridoxal phosphate biosynthesis, R5P + glyceraldehyde-3P + glutamine => pyridoxal-P (M00916)

[Related pathways]
Glycolysis / Gluconeogenesis; Pentose phosphate pathway; Glyoxylate and dicarboxylate metabolism; Butanoate metabolism; Thiamine metabolism

[References]
Tazoe M et al. Biosynthesis of vitamin B(6) in rhizobium. J Biol Chem 275:11300-5 (2000) doi:10.1074/jbc.275.15.11300
Yang Y et al. Involvement of the gapA- and epd (gapB)-encoded dehydrogenases in pyridoxal 5'-phosphate coenzyme biosynthesis in Escherichia coli K-12. J Bacteriol 180:4294-9 (1998) PMID:9696782
Yeh JI et al. Multistate binding in pyridoxine 5'-phosphate synthase: 1.96 A crystal structure in complex with 1-deoxy-D-xylulose phosphate. Biochemistry 41:11649-57 (2002) doi:10.1021/bi026292t
Laber B et al. Vitamin B6 biosynthesis: formation of pyridoxine 5'-phosphate from 4-(phosphohydroxy)-L-threonine and 1-deoxy-D-xylulose-5-phosphate by PdxA and PdxJ protein. FEBS Lett 449:45-8 (1999) doi:10.1016/S0014-5793(99)00393-2
Tambasco-Studart M et al. Vitamin B6 biosynthesis in higher plants. Proc Natl Acad Sci U S A 102:13687-92 (2005) doi:10.1073/pnas.0506228102
Nagase T et al. The mll6786 gene encodes a repressor protein controlling the degradation pathway for vitamin B6 in Mesorhizobium loti. FEMS Microbiol Lett 329:116-22 (2012) doi:10.1111/j.1574-6968.2012.02510.x
